Organism: Chryseobacterium oranimense. Proteins placed by automatic annotation (unreviewed entries).

Sub-pathway: sn-glycerol 3-phosphate from glycerol
Step 1 of 1: glycerol kinase (EC 2.7.1.30). Genes: glpK (SAMN05421866_1597, A0A1M5NX80)
  glycerol + ATP = sn-glycerol 3-phosphate + ADP + H(+) [RHEA:21644]

Pathway: glycerol degradation via glycerol kinase pathway (polyol metabolism) in Chryseobacterium oranimense.
